A KEGG organism pathway
Organism: Serratia nematodiphila (Prokaryotes > Bacteria > Enterobacteria > Serratia)
Derived from the reference map by orthology, which does not show that the pathway is active here.

Genes:
NLX84_01060: 16S ribosomal RNA [K01977]
NLX84_01265: 16S ribosomal RNA [K01977]
NLX84_04030: 16S ribosomal RNA [K01977]
NLX84_19495: 16S ribosomal RNA [K01977]
NLX84_22895: 16S ribosomal RNA [K01977]
NLX84_24160: 16S ribosomal RNA [K01977]
NLX84_24750: 16S ribosomal RNA [K01977]
NLX84_01070: 23S ribosomal RNA [K01980]
NLX84_01280: 23S ribosomal RNA [K01980]
NLX84_04045: 23S ribosomal RNA [K01980]
NLX84_19485: 23S ribosomal RNA [K01980]
NLX84_22885: 23S ribosomal RNA [K01980]
NLX84_24145: 23S ribosomal RNA [K01980]
NLX84_24740: 23S ribosomal RNA [K01980]
rrf (NLX84_01075): 5S ribosomal RNA [K01985]
rrf (NLX84_01285): 5S ribosomal RNA [K01985]
rrf (NLX84_04050): 5S ribosomal RNA [K01985]
rrf (NLX84_19480): 5S ribosomal RNA [K01985]
rrf (NLX84_22870): 5S ribosomal RNA [K01985]
rrf (NLX84_22880): 5S ribosomal RNA [K01985]
rrf (NLX84_24140): 5S ribosomal RNA [K01985]
rrf (NLX84_24735): 5S ribosomal RNA [K01985]
rpsA (NLX84_08515): 30S ribosomal protein S1 [K02945]
rpsB (NLX84_19680): 30S ribosomal protein S2 [K02967]
rpsC (NLX84_23070): 30S ribosomal protein S3 [K02982]
rpsD (NLX84_22980): 30S ribosomal protein S4 [K02986]
rpsE (NLX84_23015): 30S ribosomal protein S5 [K02988]
rpsF (NLX84_01740): 30S ribosomal protein S6 [K02990]
rpsG (NLX84_23130): 30S ribosomal protein S7 [K02992]
rpsH (NLX84_23030): 30S ribosomal protein S8 [K02994]
rpsI (NLX84_22070): 30S ribosomal protein S9 [K02996]
rpsJ (NLX84_23105): 30S ribosomal protein S10 [K02946]
rpsK (NLX84_22985): 30S ribosomal protein S11 [K02948]
rpsL (NLX84_23135): 30S ribosomal protein S12 [K02950]
rpsM (NLX84_22990): 30S ribosomal protein S13 [K02952]
rpsN (NLX84_23035): 30S ribosomal protein S14 [K02954]
rpsO (NLX84_01980): 30S ribosomal protein S15 [K02956]
rpsP (NLX84_03945): 30S ribosomal protein S16 [K02959]
rpsQ (NLX84_23055): 30S ribosomal protein S17 [K02961]
rpsR (NLX84_01750): 30S ribosomal protein S18 [K02963]
rpsS (NLX84_23080): 30S ribosomal protein S19 [K02965]
rpsT (NLX84_03180): 30S ribosomal protein S20 [K02968]
rpsU (NLX84_21800): 30S ribosomal protein S21 [K02970]
rplA (NLX84_01145): 50S ribosomal protein L1 [K02863]
rplB (NLX84_23085): 50S ribosomal protein L2 [K02886]
rplC (NLX84_23100): 50S ribosomal protein L3 [K02906]
rplD (NLX84_23095): 50S ribosomal protein L4 [K02926]
rplE (NLX84_23040): 50S ribosomal protein L5 [K02931]
rplF (NLX84_23025): 50S ribosomal protein L6 [K02933]
rplI (NLX84_01755): 50S ribosomal protein L9 [K02939]
rplJ (NLX84_01150): 50S ribosomal protein L10 [K02864]
rplK (NLX84_01140): 50S ribosomal protein L11 [K02867]
rplL (NLX84_01155): 50S ribosomal protein L7/L12 [K02935]
rplM (NLX84_22075): 50S ribosomal protein L13 [K02871]
rplN (NLX84_23050): 50S ribosomal protein L14 [K02874]
rplO (NLX84_23005): 50S ribosomal protein L15 [K02876]
rplP (NLX84_23065): 50S ribosomal protein L16 [K02878]
rplQ (NLX84_22970): 50S ribosomal protein L17 [K02879]
rplR (NLX84_23020): 50S ribosomal protein L18 [K02881]
rplS (NLX84_03960): 50S ribosomal protein L19 [K02884]
rplT (NLX84_10940): 50S ribosomal protein L20 [K02887]
rplU (NLX84_01875): 50S ribosomal protein L21 [K02888]
rplV (NLX84_23075): 50S ribosomal protein L22 [K02890]
rplW (NLX84_23090): 50S ribosomal protein L23 [K02892]
rplX (NLX84_23045): 50S ribosomal protein L24 [K02895]
rplY (NLX84_16720): 50S ribosomal protein L25 [K02897]
rpmA (NLX84_01880): 50S ribosomal protein L27 [K02899]
rpmB (NLX84_24535): 50S ribosomal protein L28 [K02902]
rpmC (NLX84_23060): 50S ribosomal protein L29 [K02904]
rpmD (NLX84_23010): 50S ribosomal protein L30 [K02907]
NLX84_05265: type B 50S ribosomal protein L31 [K02909]
rpmE (NLX84_24265): 50S ribosomal protein L31 [K02909]
rpmF (NLX84_09380): 50S ribosomal protein L32 [K02911]
rpmG (NLX84_24530): 50S ribosomal protein L33 [K02913]
rpmH (NLX84_24985): 50S ribosomal protein L34 [K02914]
rpmI (NLX84_10935): 50S ribosomal protein L35 [K02916]
ykgO (NLX84_05260): type B 50S ribosomal protein L36 [K02919]
rpmJ (NLX84_22995): 50S ribosomal protein L36 [K02919]

Name of this pathway: Ribosome - Serratia nematodiphila
KEGG pathway snem03010
Class: Genetic Information Processing > Translation
